Cytoskeleton organisation > actin and tubulin folding > post-CCT Tubulin folding pathway > tubulin folding cofactor (ARL2)
Sequoiadendron giganteum, MapMan bin assignment (PLAZA 5.0)

Identifier: 20.3.3.2
Parent bin: Cytoskeleton organisation > actin and tubulin folding > post-CCT Tubulin folding pathway

Genes assigned to this bin (1):
- SEGI_00520
